Organism: Labedella endophytica. Proteins placed by automatic annotation (unreviewed entries).

Sub-pathway: 7,8-dihydroneopterin triphosphate from GTP
Step 1 of 1: GTP cyclohydrolase I (EC 3.5.4.16). Genes: folE (ELQ94_02970, A0A433JX44)
  GTP + H2O = 7,8-dihydroneopterin 3'-triphosphate + formate + H(+) [RHEA:17473]

Pathway: 7,8-dihydroneopterin triphosphate biosynthesis (cofactor biosynthesis) in Labedella endophytica.
